# Chloroalkane and chloroalkene degradation - Nostoc sphaeroides
KEGG pathway nsh00625
Organism: Nostoc sphaeroides (Prokaryotes > Bacteria > Cyanobacteriota > Nostoc)
Genes are placed on KEGG's reference pathway by orthology. The organism may not use every step.
Class: Metabolism > Xenobiotics biodegradation and metabolism

Reactions
- Chloroacetaldehyde => Chloroacetic acid. Chloroacetaldehyde + NAD+ + H2O <=> Chloroacetic acid + NADH + H+ (R05286, EC 1.2.1.3). Catalysed by aldehyde dehydrogenase (NAD+): GXM_03414.
- Chloroacetic acid => Glycolate. Chloroacetic acid + H2O <=> Glycolate + Hydrochloric acid (R05287, EC 3.8.1.2). Catalysed by 2-haloacid dehalogenase: GXM_05367.
- trans-3-Chloro-2-propene-1-ol => trans-3-Chloroallyl aldehyde. trans-3-Chloro-2-propene-1-ol + NAD+ <=> trans-3-Chloroallyl aldehyde + NADH + H+ (R05233, EC 1.1.1.1). Catalysed by S-(hydroxymethyl)glutathione dehydrogenase / alcohol dehydrogenase: GXM_06598.
- trans-3-Chloroallyl aldehyde => trans-3-Chloroacrylic acid. trans-3-Chloroallyl aldehyde + H2O <=> trans-3-Chloroacrylic acid + 2 H+ (R05237, EC 1.2.1.3). Catalysed by aldehyde dehydrogenase (NAD+): GXM_03414.
- cis-3-Chloro-2-propene-1-ol => cis-3-Chloroallyl aldehyde. cis-3-Chloro-2-propene-1-ol + NAD+ <=> cis-3-Chloroallyl aldehyde + NADH + H+ (R05234, EC 1.1.1.1). Catalysed by S-(hydroxymethyl)glutathione dehydrogenase / alcohol dehydrogenase: GXM_06598.
- cis-3-Chloroallyl aldehyde => cis-3-Chloroacrylic acid. cis-3-Chloroallyl aldehyde + H2O <=> cis-3-Chloroacrylic acid + 2 H+ (R05238, EC 1.2.1.3). Catalysed by aldehyde dehydrogenase (NAD+): GXM_03414.
- Acetylene => Ethylene. Acetylene + Reduced ferredoxin + 2 H+ + ATP + H2O <=> Ethylene + Oxidized ferredoxin + ADP + Orthophosphate (R05496, EC 1.18.6.1). Catalysed by nitrogenase molybdenum-iron protein alpha chain: GXM_00820; nitrogenase iron protein NifH: GXM_00819, GXM_06259; nitrogenase molybdenum-iron protein beta chain: GXM_00848.
